Glycosphingolipid biosynthesis - ganglio series - Notechis scutatus (mainland tiger snake)
KEGG pathway nss00604
Organism: Notechis scutatus (mainland tiger snake) (Eukaryotes > Animals > Reptiles > Squamata)
Genes are placed on KEGG's reference pathway by orthology. The organism may not use every step.
Class: Metabolism > Glycan biosynthesis and metabolism

[Glycosphingolipid biosynthesis, ganglio series, LacCer => GT3 (module M00069, complete in this genome)]
1) Lactosylceramide => GM3. CMP-N-acetylneuraminate + Lactosylceramide <=> CMP + GM3 (R05937, EC 2.4.3.9). Catalysed by lactosylceramide alpha-2,3-sialyltransferase (sialyltransferase 9): ST3GAL5 (113426772).
2) GM3 => GD3. CMP-N-acetylneuraminate + GM3 <=> CMP + GD3 (R05940, EC 2.4.3.8). Catalysed by alpha-N-acetylneuraminate alpha-2,8-sialyltransferase (sialyltransferase 8A): ST8SIA1 (113419064).
3) GD3 => GT3. CMP-N-acetylneuraminate + GD3 <=> CMP + GT3 (R05947, EC 2.4.3.8). Catalysed by alpha-N-acetyl-neuraminate alpha-2,8-sialyltransferase (sialyltransferase 8E): ST8SIA5 (113425527); alpha-N-acetylneuraminate alpha-2,8-sialyltransferase (sialyltransferase 8A): ST8SIA1.

[Further reactions]
Lactosylceramide => GA2. UDP-N-acetyl-D-galactosamine + Lactosylceramide <=> UDP + GA2 (R05938, EC 2.4.1.92). Catalysed by (N-Acetylneuraminyl)-galactosylglucosylceramide N-acetylgalactosaminyltransferase: B4GALNT1 (113416181).
GA2 => Asialo-GM1. UDP-D-galactose + GA2 <=> UDP + Asialo-GM1 (R05956, EC 2.4.1.62). Catalysed by ganglioside galactosyltransferase: 113425370, 113432446.
Asialo-GM1 => GM1b. CMP-N-acetylneuraminate + Asialo-GM1 <=> CMP + GM1b (R05957, EC 2.4.3.2). Catalysed by beta-galactoside alpha-2,3-sialyltransferase (sialyltransferase 4A): ST3GAL1 (113419241); beta-galactoside alpha-2,3-sialyltransferase (sialyltransferase 4B): ST3GAL2 (113422987).
GM1b => GD1c. CMP-N-acetylneuraminate + GM1b <=> CMP + GD1c (R05958). Catalysed by alpha-N-acetyl-neuraminate alpha-2,8-sialyltransferase (sialyltransferase 8E): ST8SIA5.
GM1b => GD1a. CMP-N-acetylneuraminate + GM1b <=> CMP + GD1a (R05959, EC 2.4.3.7). Catalysed by N-acetylgalactosaminide alpha-2,6-sialyltransferase (sialyltransferase 7C): ST6GALNAC3 (113419764); N-acetylgalactosaminide alpha-2,6-sialyltransferase (sialyltransferase 7D): ST6GALNAC4 (113426739); N-acetylgalactosaminide alpha-2,6-sialyltransferase (sialyltransferase 7E): ST6GALNAC5 (113419750); N-acetylgalactosaminide alpha-2,6-sialyltransferase (sialyltransferase 7F): ST6GALNAC6 (113426740).
GM3 => GM2. UDP-N-acetyl-D-galactosamine + GM3 <=> UDP + GM2 (R05939, EC 2.4.1.92). Catalysed by (N-Acetylneuraminyl)-galactosylglucosylceramide N-acetylgalactosaminyltransferase: B4GALNT1.
GM2 => GM1. UDP-D-galactose + GM2 <=> UDP + GM1 (R05941, EC 2.4.1.62). Catalysed by ganglioside galactosyltransferase: 113425370, 113432446.
GM1 => GD1a. CMP-N-acetylneuraminate + GM1 <=> CMP + GD1a (R05942, EC 2.4.3.2). Catalysed by beta-galactoside alpha-2,3-sialyltransferase (sialyltransferase 4A): ST3GAL1; beta-galactoside alpha-2,3-sialyltransferase (sialyltransferase 4B): ST3GAL2.
GD1a => GT1a. CMP-N-acetylneuraminate + GD1a <=> CMP + GT1a (R05943, EC 2.4.3.-). Catalysed by alpha-N-acetyl-neuraminate alpha-2,8-sialyltransferase (sialyltransferase 8E): ST8SIA5.
GD1a => GT1aalpha. CMP-N-acetylneuraminate + GD1a <=> CMP + GT1aalpha (R05945). Catalysed by N-acetylgalactosaminide alpha-2,6-sialyltransferase (sialyltransferase 7F): ST6GALNAC6.
GM1 => GM2. GM1 + H2O <=> GM2 + D-Galactose (R06010, EC 3.2.1.23). Catalysed by beta-galactosidase: GLB1 (113419190).
GM2 => GM3. GM2 + H2O <=> GM3 + N-Acetyl-D-galactosamine (R06004, EC 3.2.1.52). Catalysed by hexosaminidase: HEXB (113413876), HEXA (113425335).
GD3 => GD2. UDP-N-acetyl-D-galactosamine + GD3 <=> UDP + GD2 (R05946, EC 2.4.1.92). Catalysed by (N-Acetylneuraminyl)-galactosylglucosylceramide N-acetylgalactosaminyltransferase: B4GALNT1.
GD2 => GD1b. UDP-D-galactose + GD2 <=> UDP + GD1b (R05948, EC 2.4.1.62). Catalysed by ganglioside galactosyltransferase: 113425370, 113432446.
GD1b => GT1b. CMP-N-acetylneuraminate + GD1b <=> CMP + GT1b (R05949, EC 2.4.3.2). Catalysed by beta-galactoside alpha-2,3-sialyltransferase (sialyltransferase 4A): ST3GAL1; beta-galactoside alpha-2,3-sialyltransferase (sialyltransferase 4B): ST3GAL2.
GT1b => GQ1b. CMP-N-acetylneuraminate + GT1b <=> CMP + GQ1b (R05950, EC 2.4.99.-). Catalysed by alpha-N-acetyl-neuraminate alpha-2,8-sialyltransferase (sialyltransferase 8E): ST8SIA5.
GT1b => GQ1balpha. CMP-N-acetylneuraminate + GT1b <=> CMP + GQ1balpha (R05951). Catalysed by N-acetylgalactosaminide alpha-2,6-sialyltransferase (sialyltransferase 7F): ST6GALNAC6.
GT3 => GT2. UDP-N-acetyl-D-galactosamine + GT3 <=> UDP + GT2 (R05952, EC 2.4.1.92). Catalysed by (N-Acetylneuraminyl)-galactosylglucosylceramide N-acetylgalactosaminyltransferase: B4GALNT1.
GT2 => GT1c. UDP-D-galactose + GT2 <=> UDP + GT1c (R05953, EC 2.4.1.62). Catalysed by ganglioside galactosyltransferase: 113425370, 113432446.

[Other genes on the map]
SLC33A1 (113410719): acetyl-coenzyme A transporter 1 [K03372; EC 2.3.1.-]

[Modules complete in this genome]
Glycosphingolipid biosynthesis, ganglio series, LacCer => GT3 (M00069)
